Galactose metabolism in Leptospira jelokensis

Class: Carbohydrate metabolism. Proteins placed by automatic annotation (unreviewed entries).

Member: UDP-glucose 4-epimerase (EC 5.1.3.2). Genes: galE (EHQ62_11245, A0A4Z0ZS27)
  UDP-alpha-D-glucose = UDP-alpha-D-galactose [RHEA:22168]
